# Phosphotransferase system (PTS) - Janibacter limosus
KEGG pathway jli02060
Organism: Janibacter limosus (Prokaryotes > Bacteria > Actinomycetota > Janibacter)
The steps and any description are KEGG's general ones. This genome's genes are matched to them by orthology.
Only part of this genome's gene assignments is listed here.
Class: Environmental Information Processing > Membrane transport

[Interactions and regulation (reference wiring, genes placed by orthology)]
- Key: -> activation, -| inhibition, => induced expression, =| repressed expression, --- binding, -+- dissociation, ..> indirect effect, -/- lost interaction, ... state change.
- ptsP -> EXU32_02085 [ptsH] (phosphorylation)
- EXU32_02085 [ptsH] -> EXU32_02065 [crr]; EXU32_02045 [nagE] (phosphorylation)
- EXU32_02065 [crr] is linked to D-Glucose 6-phosphate (relation type not given)
- EXU32_02045 [nagE] is linked to N-Acetyl-D-glucosamine 6-phosphate (relation type not given)
- EXU32_02065 [crr] is linked to Maltose 6'-phosphate/D-Glucose 6-phosphate (relation type not given)
- EXU32_02065 [crr] is linked to Arbutin 6-phosphate/Salicin 6-phosphate/6-Phospho-beta-D-glucosyl-(1,4)-D-glucose (relation type not given)
- EXU32_02065 [crr] is linked to N-Acetylmuramic acid 6-phosphate (relation type not given)
- EXU32_02065 [crr] is linked to alpha,alpha'-Trehalose 6-phosphate (relation type not given)
- EXU32_02085 [ptsH] -> EXU32_02080 [fruA] (phosphorylation)
- D-Glucose is linked to EXU32_02065 [crr] (relation type not given)
- pfkB is linked to beta-D-Fructose 1,6-bisphosphate (relation type not given)
- N-Acetyl-D-glucosamine is linked to EXU32_02045 [nagE] (relation type not given)
- Maltose/D-Glucose is linked to EXU32_02065 [crr] (relation type not given)
- Arbutin/Salicin/Cellobiose is linked to EXU32_02065 [crr] (relation type not given)
- alpha,alpha-Trehalose is linked to EXU32_02065 [crr] (relation type not given)
- N-Acetylmuramate is linked to EXU32_02065 [crr] (relation type not given)

[Genes]
- pfkB (EXU32_02075): 1-phosphofructokinase [K00882; EC 2.7.1.56]
- EXU32_02080: PTS lactose transporter subunit IIC [K02770; EC 2.7.1.202]
- EXU32_02065: PTS glucose transporter subunit IIA [K02777; EC 2.7.1.-]
- EXU32_02085: HPr family phosphocarrier protein [K02784]
- EXU32_02045: PTS N-acetylglucosamine transporter subunit IIBC [K02804; EC 2.7.1.193]
- ptsP (EXU32_02090): phosphoenolpyruvate--protein phosphotransferase [K08483; EC 2.7.3.9]
